Organism: Camelina sativa
Source: PlantRegMap
Method: promoter motif matches that lie in conserved elements or pass the FunTFBS conservation filter

Targets with a functional binding site (FunTFBS) (187):
Csa01g010300, Csa01g010930, Csa01g013150, Csa01g013160, Csa01g017780, Csa01g020560, Csa01g021570, Csa01g022070, Csa01g022690, Csa01g025210, Csa01g025250, Csa01g030190, Csa01g035300, Csa01g037840, Csa02g007580, Csa02g008010, Csa02g030810, Csa02g037250, Csa02g054520, Csa02g057510, Csa02g073520, Csa03g001190, Csa03g017200, Csa03g017300, Csa03g019350,
Csa03g023030, Csa03g030560, Csa03g033570, Csa03g050720, Csa03g053230, Csa03g056570, Csa03g056900, Csa03g058790, Csa04g008830, Csa04g031110, Csa04g040140, Csa04g044850, Csa04g049330, Csa04g053630, Csa04g065460, Csa05g002790, Csa05g003060, Csa05g011060, Csa05g063360, Csa05g068780, Csa05g079510, Csa06g021720, Csa06g028600, Csa06g030400, Csa06g034140,
Csa06g038380, Csa06g038530, Csa06g043580, Csa06g043710, Csa06g052900, Csa07g002960, Csa07g006840, Csa07g006850, Csa07g007800, Csa07g008000, Csa07g008420, Csa07g011140, Csa07g011150, Csa07g015730, Csa07g016880, Csa07g019710, Csa07g028280, Csa07g033540, Csa08g003010, Csa08g006360, Csa08g029900, Csa08g057020, Csa08g060990, Csa08g063340, Csa08g063360,
Csa09g001150, Csa09g034600, Csa09g048590, Csa09g062570, Csa09g077610, Csa09g081530, Csa09g087160, Csa09g088310, Csa09g092370, Csa09g099380, Csa10g003390, Csa10g009460, Csa10g018330, Csa10g018940, Csa10g019880, Csa10g031920, Csa10g033340, Csa10g049640, Csa11g009980, Csa11g014050, Csa11g014890, Csa11g015350, Csa11g020000, Csa11g020670, Csa11g021150,
Csa11g022640, Csa11g027840, Csa11g065930, Csa11g087380, Csa11g088240, Csa11g090430, Csa11g090440, Csa11g099410, Csa11g103970, Csa12g009500, Csa12g011750, Csa12g051960, Csa12g074340, Csa12g077480, Csa12g079750, Csa13g003530, Csa13g009370, Csa13g011010, Csa13g017140, Csa13g030840, Csa13g040290, Csa13g042000, Csa13g052970, Csa13g055390, Csa13g056200,
Csa14g017990, Csa14g026620, Csa14g034900, Csa14g055040, Csa14g057420, Csa14g058840, Csa14g060450, Csa15g003750, Csa15g007700, Csa15g019720, Csa15g024110, Csa15g025290, Csa15g027620, Csa15g033510, Csa15g083910, Csa16g001600, Csa16g002570, Csa16g007660, Csa16g007870, Csa16g009950, Csa16g016290, Csa16g031490, Csa16g032920, Csa16g038960, Csa16g040470,
Csa16g042670, Csa16g044630, Csa17g002120, Csa17g002510, Csa17g003850, Csa17g009560, Csa17g023200, Csa17g023670, Csa17g027310, Csa17g028420, Csa17g029640, Csa17g036200, Csa17g036210, Csa17g088280, Csa18g002070, Csa18g008960, Csa18g014440, Csa18g025700, Csa18g032040, Csa18g037340, Csa19g009790, Csa19g012990, Csa19g016250, Csa19g016270, Csa19g017040,
Csa19g021950, Csa19g025010, Csa19g026070, Csa19g027330, Csa19g036160, Csa20g001230, Csa20g001290, Csa20g003270, Csa20g018770, Csa20g038290, Csa20g076020, Csa20g079560

Regulon: Csa07g052010 targets
